Stk25
Organism: Rattus norvegicus (translated from human by orthology)
Identifier: Q6V9V9

Regulation collected from pathway and interaction resources:
1. Phosphorylation at Thr174 by Stk25 [HPRD, KEA, PhosphoSite; PMID 15037601, 18452278]